Metabolic network seed_Seed190304_1 of Fusobacterium nucleatum subsp. nucleatum (strain ATCC 25586 / DSM 15643 / BCRC 10681 / CIP 101130 / JCM 8532 / KCTC 2640 / LMG 13131 / VPI 4355): one group of reactions.

- hydrogen peroxide reductase (thioredoxin) (rxn09296): H2O2 + Thioredoxin => trdox + 2 H2O [cytoplasm]. Genes: peg.686

Group: Oxidoreductases: acting on a peroxide as acceptor (EC 1.11)
